Mipep
Organism: Rattus norvegicus (translated from human by orthology)
Identifier: A0A0G2K4T8

Regulation collected from pathway and interaction resources:
1. Foxp3 regulates transcription of Mipep [HTRIdb; PMID 20554955]